Glycine biosynthesis in Streptomyces pacificus

Class: Amino-acid biosynthesis. Proteins placed by automatic annotation (unreviewed entries).

Sub-pathway: glycine from L-serine
Step 1 of 1: glycine hydroxymethyltransferase (EC 2.1.2.1). Genes: glyA (SCWH03_19120, A0A6A0ATJ4), glyA (SCWH03_18150, A0A6A0AUM6)
  (6R)-5,10-methylene-5,6,7,8-tetrahydrofolate + glycine + H2O = (6S)-5,6,7,8-tetrahydrofolate + L-serine [RHEA:15481]
